Target: Arhgef38
Organism: Mus musculus (translated from human by orthology)
Evidence: text mining, prediction, high-throughput screens or automatic expansion of pathway diagrams; not curated as such by hand
Identifier: Q80VK6
Protein name: Rho guanine nucleotide exchange factor 38

Text-mined or predicted regulation:
Transcription factors without a cited paper, each regulates transcription of Arhgef38: Cebpa, Ctcf, Egr1, Fos, Gata3, Hnf4a, Prdm14, Stat1, Tfap2c [PAZAR, DoRothEA confidence D]; Foxa1 [ARACNe-GTEx, PAZAR, DoRothEA confidence D]; Hoxb7, Lef1, Nr5a2 [ReMap, DoRothEA confidence D]